UMP biosynthesis via de novo pathway in Sulfurisphaera tokodaii str. 7

Class: Pyrimidine metabolism. Proteins placed by automatic annotation (unreviewed entries).

Sub-pathway: orotate from (S)-dihydroorotate (NAD(+) route)
Step 1 of 1: dihydroorotate dehydrogenase (NAD(+)) (EC 1.3.1.14). Genes: pydA (STK_11200, Q972L2)
  (S)-dihydroorotate + NAD(+) = orotate + NADH + H(+) [RHEA:13513]

Not placed at a step:
Member. Genes: pyrD (STK_14770, F9VNE9)
  (S)-dihydroorotate + A = orotate + AH2 [RHEA:18073]
